A KEGG organism pathway
Organism: Thermococcus thioreducens (Prokaryotes > Archaea > Methanobacteriota > Thermococcus)
Derived from the reference map by orthology, which does not show that the pathway is active here.
Only part of this genome's gene assignments is listed here.

## Reactions
L-Tyrosine <=> 3-(4-Hydroxyphenyl)pyruvate. L-Tyrosine + 2-Oxoglutarate <=> 3-(4-Hydroxyphenyl)pyruvate + L-Glutamate (R00734, EC 2.6.1.1, 2.6.1.9). Catalysed by aspartate aminotransferase: A3L14_09295; histidinol-phosphate aminotransferase: A3L14_06035, A3L14_07455.

The pathway described above: Novobiocin biosynthesis - Thermococcus thioreducens
KEGG pathway ttd00401
Class: Metabolism > Biosynthesis of other secondary metabolites
